A KEGG organism pathway
Organism: Chryseobacterium oranimense (Prokaryotes > Bacteria > Bacteroidota > Chryseobacterium)
The steps and any description are KEGG's general ones. This genome's genes are matched to them by orthology.

Reactions
- UDP-N-acetyl-alpha-D-glucosamine => UDP-N-acetyl-3-(1-carboxyvinyl)-D-glucosamine. Phosphoenolpyruvate + UDP-N-acetyl-alpha-D-glucosamine <=> UDP-N-acetyl-3-(1-carboxyvinyl)-D-glucosamine + Orthophosphate (R00660, EC 2.5.1.7). Catalysed by UDP-N-acetylglucosamine 1-carboxyvinyltransferase: murA (N0B40_19840).
- UDP-N-acetyl-3-(1-carboxyvinyl)-D-glucosamine => UDP-N-acetylmuramate. UDP-N-acetylmuramate + NAD+ <=> UDP-N-acetyl-3-(1-carboxyvinyl)-D-glucosamine + NADH + H+ (R03191, EC 1.3.1.98). Catalysed by UDP-N-acetylmuramate dehydrogenase: murB (N0B40_19770).
- UDP-N-acetylmuramate => UDP-N-acetylmuramoyl-L-alanine. ATP + UDP-N-acetylmuramate + L-Alanine <=> ADP + Orthophosphate + UDP-N-acetylmuramoyl-L-alanine (R03193, EC 6.3.2.8). Catalysed by UDP-N-acetylmuramate--alanine ligase: murC (N0B40_16305).
- UDP-N-acetylmuramoyl-L-alanine => UDP-N-acetylmuramoyl-L-alanyl-D-glutamate. ATP + UDP-N-acetylmuramoyl-L-alanine + D-Glutamate <=> ADP + Orthophosphate + UDP-N-acetylmuramoyl-L-alanyl-D-glutamate (R02783, EC 6.3.2.9). Catalysed by UDP-N-acetylmuramoylalanine--D-glutamate ligase: murD (N0B40_16320).
- UDP-N-acetylmuramoyl-L-alanyl-gamma-D-glutamyl-L-lysine + D-Alanyl-D-alanine => UDPMurNAc(oyl-L-Ala-D-gamma-Glu-L-Lys-D-Ala-D-Ala). ATP + UDP-N-acetylmuramoyl-L-alanyl-gamma-D-glutamyl-L-lysine + D-Alanyl-D-alanine <=> ADP + Orthophosphate + UDPMurNAc(oyl-L-Ala-D-gamma-Glu-L-Lys-D-Ala-D-Ala) (R04573, EC 6.3.2.10). Catalysed by Alr-MurF fusion protein: N0B40_15930; UDP-N-acetylmuramoyl-tripeptide--D-alanyl-D-alanine ligase: N0B40_02010.
- UDPMurNAc(oyl-L-Ala-D-gamma-Glu-L-Lys-D-Ala-D-Ala) + di-trans,poly-cis-Undecaprenyl phosphate => MurAc(oyl-L-Ala-D-gamma-Glu-L-Lys-D-Ala-D-Ala)-diphospho-undecaprenol. UDPMurNAc(oyl-L-Ala-D-gamma-Glu-L-Lys-D-Ala-D-Ala) + di-trans,poly-cis-Undecaprenyl phosphate <=> UMP + MurAc(oyl-L-Ala-D-gamma-Glu-L-Lys-D-Ala-D-Ala)-diphospho-undecaprenol (R05629, EC 2.7.8.13). Catalysed by phospho-N-acetylmuramoyl-pentapeptide-transferase: mraY (N0B40_16325).
- MurAc(oyl-L-Ala-D-gamma-Glu-L-Lys-D-Ala-D-Ala)-diphospho-undecaprenol => Undecaprenyl-diphospho-N-acetylmuramoyl-(N-acetylglucosamine)-L-alanyl-gamma-D-glutamyl-L-lysyl-D-alanyl-D-alanine. MurAc(oyl-L-Ala-D-gamma-Glu-L-Lys-D-Ala-D-Ala)-diphospho-undecaprenol + UDP-N-acetyl-alpha-D-glucosamine <=> Undecaprenyl-diphospho-N-acetylmuramoyl-(N-acetylglucosamine)-L-alanyl-gamma-D-glutamyl-L-lysyl-D-alanyl-D-alanine + UDP (R05662, EC 2.4.1.227). Catalysed by UDP-N-acetylglucosamine--N-acetylmuramyl-(pentapeptide) pyrophosphoryl-undecaprenol N-acetylglucosamine transferase: murG (N0B40_16310).
- UDP-N-acetylmuramoyl-L-alanyl-D-glutamate => UDP-N-acetylmuramoyl-L-alanyl-gamma-D-glutamyl-meso-2,6-diaminopimelate. ATP + UDP-N-acetylmuramoyl-L-alanyl-D-glutamate + meso-2,6-Diaminoheptanedioate <=> ADP + Orthophosphate + UDP-N-acetylmuramoyl-L-alanyl-gamma-D-glutamyl-meso-2,6-diaminopimelate (R02788, EC 6.3.2.13). Catalysed by UDP-N-acetylmuramoyl-L-alanyl-D-glutamate--2,6-diaminopimelate ligase: N0B40_16330.
- UDP-N-acetylmuramoyl-L-alanyl-gamma-D-glutamyl-meso-2,6-diaminopimelate + D-Alanyl-D-alanine => UDP-N-acetylmuramoyl-L-alanyl-D-glutamyl-6-carboxy-L-lysyl-D-alanyl-D-alanine. ATP + UDP-N-acetylmuramoyl-L-alanyl-gamma-D-glutamyl-meso-2,6-diaminopimelate + D-Alanyl-D-alanine <=> ADP + Orthophosphate + UDP-N-acetylmuramoyl-L-alanyl-D-glutamyl-6-carboxy-L-lysyl-D-alanyl-D-alanine (R04617, EC 6.3.2.10). Catalysed by Alr-MurF fusion protein: N0B40_15930; UDP-N-acetylmuramoyl-tripeptide--D-alanyl-D-alanine ligase: N0B40_02010.
- UDP-N-acetylmuramoyl-L-alanyl-D-glutamyl-6-carboxy-L-lysyl-D-alanyl-D-alanine + di-trans,poly-cis-Undecaprenyl phosphate => Undecaprenyl-diphospho-N-acetylmuramoyl-L-alanyl-D-glutamyl-meso-2,6-diaminopimeloyl-D-alanyl-D-alanine. UDP-N-acetylmuramoyl-L-alanyl-D-glutamyl-6-carboxy-L-lysyl-D-alanyl-D-alanine + di-trans,poly-cis-Undecaprenyl phosphate <=> UMP + Undecaprenyl-diphospho-N-acetylmuramoyl-L-alanyl-D-glutamyl-meso-2,6-diaminopimeloyl-D-alanyl-D-alanine (R05630, EC 2.7.8.13). Catalysed by phospho-N-acetylmuramoyl-pentapeptide-transferase: mraY.
- Undecaprenyl-diphospho-N-acetylmuramoyl-L-alanyl-D-glutamyl-meso-2,6-diaminopimeloyl-D-alanyl-D-alanine => Undecaprenyl-diphospho-N-acetylmuramoyl-(N-acetylglucosamine)-L-alanyl-D-glutamyl-meso-2,6-diaminopimeloyl-D-alanyl-D-alanine. Undecaprenyl-diphospho-N-acetylmuramoyl-L-alanyl-D-glutamyl-meso-2,6-diaminopimeloyl-D-alanyl-D-alanine + UDP-N-acetyl-alpha-D-glucosamine <=> Undecaprenyl-diphospho-N-acetylmuramoyl-(N-acetylglucosamine)-L-alanyl-D-glutamyl-meso-2,6-diaminopimeloyl-D-alanyl-D-alanine + UDP (R05032, EC 2.4.1.227). Catalysed by UDP-N-acetylglucosamine--N-acetylmuramyl-(pentapeptide) pyrophosphoryl-undecaprenol N-acetylglucosamine transferase: murG.
- UDP-N-acetyl-3-(1-carboxyvinyl)-D-glucosamine => UDP-N-acetylmuramate. UDP-N-acetylmuramate + NADP+ <=> UDP-N-acetyl-3-(1-carboxyvinyl)-D-glucosamine + NADPH + H+ (R03192, EC 1.3.1.98). Catalysed by UDP-N-acetylmuramate dehydrogenase: murB.
- D-Alanine <=> D-Alanyl-D-alanine. ATP + 2 D-Alanine <=> ADP + Orthophosphate + D-Alanyl-D-alanine (R01150, EC 6.3.2.4). Catalysed by D-alanine-D-alanine ligase: N0B40_12310.
- trans,trans-Farnesyl diphosphate => di-trans,poly-cis-Undecaprenyl diphosphate. trans,trans-Farnesyl diphosphate + 8 Isopentenyl diphosphate <=> di-trans,poly-cis-Undecaprenyl diphosphate + 8 Diphosphate (R06447, EC 2.5.1.31). Catalysed by undecaprenyl diphosphate synthase: N0B40_17640.
- di-trans,poly-cis-Undecaprenyl diphosphate => di-trans,poly-cis-Undecaprenyl phosphate. di-trans,poly-cis-Undecaprenyl diphosphate + H2O <=> di-trans,poly-cis-Undecaprenyl phosphate + Orthophosphate (R05627, EC 3.6.1.27). Catalysed by undecaprenyl-diphosphatase: N0B40_09250; undecaprenyl-diphosphatase: N0B40_08215.

Other genes on the map
- mtgA (N0B40_03335): monofunctional biosynthetic peptidoglycan transglycosylase [K03814; EC 2.4.99.28]
- N0B40_14900: transglycosylase domain-containing protein [K05366; EC 2.4.99.28, 3.4.16.4]
- N0B40_16315: FtsW/RodA/SpoVE family cell cycle protein [K03588; EC 2.4.99.28]
- rodA (N0B40_14800): rod shape-determining protein RodA [K05837; EC 2.4.99.28]
- N0B40_14805: penicillin-binding transpeptidase domain-containing protein [K05515; EC 3.4.16.4]
- N0B40_16335: penicillin-binding transpeptidase domain-containing protein [K03587; EC 3.4.16.4]
- dacB (N0B40_04660): D-alanyl-D-alanine carboxypeptidase/D-alanyl-D-alanine-endopeptidase [K07259; EC 3.4.16.4, 3.4.21.-]
- dacB (N0B40_09045): D-alanyl-D-alanine carboxypeptidase/D-alanyl-D-alanine-endopeptidase [K07259; EC 3.4.16.4, 3.4.21.-]

The pathway described above: Peptidoglycan biosynthesis - Chryseobacterium oranimense
KEGG pathway cora00550
Class: Metabolism > Glycan biosynthesis and metabolism
